Protein translocation > nucleus > nucleocytoplasmic transport > nuclear pore complex (NPC)
Sequoiadendron giganteum, MapMan bin assignment (PLAZA 5.0)

Identifier: 23.5.1.1
Parent bin: Protein translocation > nucleus > nucleocytoplasmic transport
Child terms with annotated genes: Protein translocation > nucleus > nucleocytoplasmic transport > nuclear pore complex (NPC) > outer ring (10); Protein translocation > nucleus > nucleocytoplasmic transport > nuclear pore complex (NPC) > inner ring (6); Protein translocation > nucleus > nucleocytoplasmic transport > nuclear pore complex (NPC) > linker subcomplex (5); Protein translocation > nucleus > nucleocytoplasmic transport > nuclear pore complex (NPC) > transmembrane ring (2); Protein translocation > nucleus > nucleocytoplasmic transport > nuclear pore complex (NPC) > nuclear basket (6); Protein translocation > nucleus > nucleocytoplasmic transport > nuclear pore complex (NPC) > central subcomplex (12); Protein translocation > nucleus > nucleocytoplasmic transport > nuclear pore complex (NPC) > cytoplasmic filaments (3)

Protein translocation > nucleus > nucleocytoplasmic transport > nuclear pore complex (NPC) > outer ring (10):
SEGI_12765, SEGI_22413, SEGI_38311, SEGI_21815, SEGI_08839, SEGI_18885, SEGI_13107, SEGI_38606, SEGI_08614, SEGI_00916

Protein translocation > nucleus > nucleocytoplasmic transport > nuclear pore complex (NPC) > inner ring (6):
SEGI_07180, SEGI_12334, SEGI_22669, SEGI_07920, SEGI_09258, SEGI_22139

Protein translocation > nucleus > nucleocytoplasmic transport > nuclear pore complex (NPC) > linker subcomplex (5):
SEGI_19146 SEGI_27471 SEGI_33727 SEGI_35888 SEGI_38355

Protein translocation > nucleus > nucleocytoplasmic transport > nuclear pore complex (NPC) > transmembrane ring (2):
SEGI_11499, SEGI_19244

Protein translocation > nucleus > nucleocytoplasmic transport > nuclear pore complex (NPC) > nuclear basket (6):
SEGI_02359, SEGI_27786, SEGI_41216, SEGI_39159, SEGI_30019, SEGI_36052

Protein translocation > nucleus > nucleocytoplasmic transport > nuclear pore complex (NPC) > central subcomplex (12):
SEGI_02716, SEGI_09192, SEGI_12909, SEGI_13855, SEGI_21213, SEGI_22488, SEGI_23869, SEGI_29251, SEGI_30692, SEGI_33810, SEGI_39894, SEGI_40098

Protein translocation > nucleus > nucleocytoplasmic transport > nuclear pore complex (NPC) > cytoplasmic filaments (3):
SEGI_28014 SEGI_27502 SEGI_05170
